16bestgem Undaria pinnatifida: pyrimidine deoxyribonucleotides de novo biosynthesis I
Organism: Undaria pinnatifida
8 reactions and 54 genes.

1. CDPREDUCT-RXN
   CDP + a reduced thioredoxin => dCDP + an oxidized thioredoxin + H2O  (cytosol)
   Genes: (UNPIN0025CG0280) or (UNPIN0037CG0160) or (UNPIN1254CG0010) or (UNPIN0001CG0560) or (UNPIN0658CG0020 and UNPIN0668CG0030) or (UNPIN0675CG0070) or (UNPIN0658CG0020 and UNPIN0668CG0030 and UNPIN0032CG0410) or (UNPIN0032CG0410) or (UNPIN1489CG0030) or (UNPIN0675CG0070 and UNPIN1254CG0010) or (UNPIN0039CG0040) or (UNPIN0032CG0280) or (UNPIN1489CG0030 and UNPIN1254CG0010 and UNPIN0032CG0280 and UNPIN0025CG0280 and UNPIN0675CG0070) or (UNPIN2265CG0010)

2. ATP:nucleoside-diphosphate phosphatransferase (DCDPKIN-RXN)
   ATP + dCDP => ADP + dCTP  (cytosol)
   Genes: (UNPIN1599CG0050) or (UNPIN1254CG0010) or (UNPIN0007CG0140) or (UNPIN0497CG0040 and UNPIN2367CG0020) or (UNPIN0188CG0270) or (UNPIN0098CG0240) or (UNPIN0675CG0070) or (UNPIN0001CG0490) or (UNPIN0043CG0060) or (UNPIN0025CG0280) or (UNPIN0006CG0570) or (UNPIN0029CG0330) or (UNPIN1489CG0030) or (UNPIN0188CG0270 and UNPIN0007CG0140) or (UNPIN0675CG0070 and UNPIN1254CG0010) or (UNPIN0002CG0710) or (UNPIN0848CG0030 and UNPIN0159CG0240) or (UNPIN1489CG0030 and UNPIN1254CG0010 and UNPIN0032CG0280 and UNPIN0025CG0280 and UNPIN0675CG0070) or (UNPIN0006CG0570 and UNPIN0497CG0040 and UNPIN2367CG0020) or (UNPIN2265CG0010) or (UNPIN1599CG0040)

3. UDPREDUCT-RXN
   UDP + a reduced thioredoxin => dUDP + an oxidized thioredoxin + H2O  (cytosol)
   Genes: (UNPIN1254CG0010) or (UNPIN0001CG0560) or (UNPIN0675CG0070) or (UNPIN0658CG0020 and UNPIN0668CG0030) or (UNPIN0025CG0280) or (UNPIN0037CG0160) or (UNPIN1489CG0030 and UNPIN1254CG0010 and UNPIN0032CG0280 and UNPIN0025CG0280 and UNPIN0675CG0070) or (UNPIN0039CG0040) or (UNPIN0032CG0410) or (UNPIN1489CG0030) or (UNPIN0675CG0070 and UNPIN1254CG0010) or (UNPIN0658CG0020 and UNPIN0668CG0030 and UNPIN0032CG0410) or (UNPIN0032CG0280) or (UNPIN2265CG0010)

4. ATP:nucleoside-diphosphate phosphatransferase (DUDPKIN-RXN)
   ATP + dUDP => ADP + dUTP  (cytosol)
   Genes: (UNPIN0007CG0140) or (UNPIN0043CG0060) or (UNPIN1599CG0050) or (UNPIN0025CG0280) or (UNPIN0098CG0240) or (UNPIN0675CG0070) or (UNPIN0001CG0490) or (UNPIN1254CG0010) or (UNPIN0188CG0270) or (UNPIN1489CG0030) or (UNPIN0029CG0330) or (UNPIN0497CG0040 and UNPIN2367CG0020) or (UNPIN0006CG0570) or (UNPIN0188CG0270 and UNPIN0007CG0140) or (UNPIN0002CG0710) or (UNPIN0848CG0030 and UNPIN0159CG0240) or (UNPIN1489CG0030 and UNPIN1254CG0010 and UNPIN0032CG0280 and UNPIN0025CG0280 and UNPIN0675CG0070) or (UNPIN0006CG0570 and UNPIN0497CG0040 and UNPIN2367CG0020) or (UNPIN0675CG0070 and UNPIN1254CG0010) or (UNPIN2265CG0010) or (UNPIN1599CG0040)

5. nucleotide diphosphatase (DUTP-PYROP-RXN)
   dUTP + H2O => H+ + dUMP + diphosphate  (cytosol)
   Genes: (UNPIN0091CG0230) or (UNPIN0003CG0220) or (UNPIN1945CG0010 and UNPIN0684CG0010) or (UNPIN0060CG0300) or (UNPIN0003CG0210) or (UNPIN0105CG0120 and UNPIN2679CG0030 and UNPIN0061CG0360) or (UNPIN2994CG0020 and UNPIN0453CG0040) or (UNPIN0081CG0190) or (UNPIN0655CG0040) or (UNPIN0286CG0090) or (UNPIN1945CG0010) or (UNPIN0250CG0120) or (UNPIN2994CG0020) or (UNPIN0117CG0090) or (UNPIN0045CG0240) or (UNPIN0113CG0020) or (UNPIN1408CG0050 and UNPIN0641CG0070) or (UNPIN0060CG0310)

6. 5,10-Methylenetetrahydrofolate:dUMP C-methyltransferase (THYMIDYLATESYN-RXN)
   a 5,10-methylenetetrahydrofolate + dUMP => dTMP + a 7,8-dihydrofolate  (cytosol)
   Genes: (UNPIN0043CG0430) or (UNPIN0419CG0040) or (UNPIN0166CG0090) or (UNPIN0056CG0280) or (UNPIN0704CG0040)

7. ATP:dTMP phosphotransferase (DTMPKI-RXN)
   ATP + dTMP => ADP + dTDP  (cytosol)
   Genes: (UNPIN1331CG0090) or (UNPIN0186CG0030)

8. ATP:nucleoside-diphosphate phosphatransferase (DTDPKIN-RXN)
   ATP + dTDP => dTTP + ADP  (cytosol)
   Genes: (UNPIN0497CG0040 and UNPIN2367CG0020) or (UNPIN0006CG0570) or (UNPIN0188CG0270 and UNPIN0007CG0140) or (UNPIN0098CG0240) or (UNPIN1489CG0030 and UNPIN1254CG0010 and UNPIN0032CG0280 and UNPIN0025CG0280 and UNPIN0675CG0070) or (UNPIN0043CG0060) or (UNPIN0001CG0490) or (UNPIN0006CG0570 and UNPIN0497CG0040 and UNPIN2367CG0020) or (UNPIN0025CG0280) or (UNPIN1599CG0050) or (UNPIN0675CG0070) or (UNPIN1254CG0010) or (UNPIN0007CG0140) or (UNPIN0188CG0270) or (UNPIN0029CG0330) or (UNPIN1489CG0030) or (UNPIN0675CG0070 and UNPIN1254CG0010) or (UNPIN0002CG0710) or (UNPIN0848CG0030 and UNPIN0159CG0240) or (UNPIN2265CG0010) or (UNPIN1599CG0040)